Organism: Arabidopsis halleri
Source: AhalleriCyc enzyme list, placed on PMN pathways by enzyme name (computationally predicted pathway/genome database)

Reaction steps:
1. L-cysteine + hydrogen cyanide => hydrogen sulfide + 3-cyano-L-alanine + H+ (EC 4.4.1.9)
   enzyme: beta-cyanoalanine synthase, encoded by Ah6G30730, Ah3G03220, Ah5G33080, Ah3G32620

Genes (4): Ah6G30730, Ah3G03220, Ah5G33080, Ah3G32620

Pathway name: cyanide degradation

Identifier: P401-PWY
Pathway class: Degradation/Utilization/Assimilation - Other
Linked pathways: 3-cyano-L-alanine -> cyanide detoxification I; hydrogen cyanide -> ethylene biosynthesis I (plants)
Evidence in the reference record: experimental
References: PMID 10889265, 16593463, 5784950

Summary (from the reference record of this pathway):
General background: Cyanide is a byproduct of the biosynthesis of the plant hormone ethylene. The oxidation of the immediate precursor of ethylene, i.e. 1-aminocyclopropane-1-carboxylic acid produces cyanide which is converted to β-cyanoalanine [PMID 16593463] which is channeled towards asparagine biosynthesis (see cyanide detoxification I). β-cyanoalanine has also been found to be an effective defense molecule against a variety of predators [PMID 5784950]. About the pathway: Because of the catalytic activity of β-cyanoalanine synthase cyanide does not accumulate in plants but is metabolized and directed towards the formation of L-asparagine. The enzyme catalyzing the formation of the non-protein amino acid beta-cyanoalanine from cysteine and cyanide, i.e. β-cyanoalanine synthase has been partially purified and characterized in spinach and <Arabidopsis thaliana [PMID 10889265].
